Protein neddylation in Promerops cafer

Class: Protein modification. Proteins placed by automatic annotation (unreviewed entries).

Other members. Genes: Nae1 (PROCAF_R14473, A0A7K6XRU6), Uba3 (PROCAF_R01740, A0A7K6XX68)
